A KEGG organism pathway
Organism: Candidatus Nitrospira inopinata (Prokaryotes > Bacteria > Nitrospirota > Nitrospira)
Projected from a reference pathway through KEGG orthologs, so not all of it need apply to this organism.

Genes
* recJ (NITINOP_3288): Single-stranded-DNA-specific exonuclease RecJ [K07462; EC 3.1.-.-]
* ssb (NITINOP_0265): Single-stranded DNA-binding protein [K03111]
* recO (NITINOP_2378): DNA repair protein RecO [K03584]
* recR (NITINOP_1077): gap repair protein [K06187]
* recA (NITINOP_2527): DNA strand exchange and recombination protein with protease and nuclease activity [K03553]
* polA (NITINOP_1635): DNA polymerase I [K02335; EC 2.7.7.7]
* ruvA (NITINOP_1282): Holliday junction ATP-dependent DNA helicase RuvA [K03550]
* ruvB (NITINOP_1284): ATP-dependent DNA helicase, component of RuvABC resolvasome [K03551; EC 5.6.2.4]
* recG (NITINOP_1814): ATP-dependent DNA helicase RecG [K03655; EC 5.6.2.4]
* dnaE (NITINOP_2678): DNA polymerase III alpha subunit [K02337; EC 2.7.7.7]
* dnaN (NITINOP_0992): DNA polymerase III subunit beta [K02338; EC 2.7.7.7]
* dnaX (NITINOP_1079): DNA polymerase III, gamma and tau subunits [K02343; EC 2.7.7.7]
* holA (NITINOP_1415): putative DNA polymerase III, delta subunit [K02340; EC 2.7.7.7]
* holB (NITINOP_2363): DNA polymerase III, delta' subunit [K02341; EC 2.7.7.7]
* NITINOP_1104: putative Primosomal protein N [K04066; EC 5.6.2.4]

The pathway described above: Homologous recombination - Candidatus Nitrospira inopinata
KEGG pathway nio03440
Class: Genetic Information Processing > Replication and repair

Homologous recombination (HR) is essential for the accurate repair of DNA double-strand breaks (DSBs), potentially lethal lesions. HR takes place in the late S-G2 phase of the cell cycle and involves the generation of a single-stranded region of DNA, followed by strand invasion, formation of a Holliday junction, DNA synthesis using the intact strand as a template, branch migration and resolution. It is investigated that RecA/Rad51 family proteins play a central role. The breast cancer susceptibility protein Brca2 and the RecQ helicase BLM (Bloom syndrome mutated) are tumor suppressors that maintain genome integrity, at least in part, through HR.
